EMBL GEMs Nesiotobacter exalbescens DSM 16456: Transport
Organism: Nesiotobacter exalbescens DSM 16456
61 reactions and 99 genes.
The model file names no subsystems; reactions are grouped by the subsystem or pathway that their identifiers have in BiGG, VMH, KEGG or MetaCyc, so a group may be only a fragment of its pathway.

1. 2 Phosphoglycolate transport inout via proton symport (2PGLYCt6)
   H+ [extracellular space] + 2-Phosphoglycolate [extracellular space] ⇌ 2-Phosphoglycolate [cytosol] + H+ [cytosol]

2. 3  AMP transport inout via proton symport (3AMPt6)
   3'-AMP [extracellular space] + H+ [extracellular space] ⇌ H+ [cytosol] + 3'-AMP [cytosol]

3. 3  CMP transport in via proton symport (3CMPt6)
   3'-cmp [extracellular space] + H+ [extracellular space] ⇌ H+ [cytosol] + 3'-cmp [cytosol]

4. Guanosine 3  phsophate transport inout via proton symport (3GMPt6)
   3'-GMP [extracellular space] + H+ [extracellular space] ⇌ H+ [cytosol] + 3'-GMP [cytosol]

5. 3  UMP transport in via proton symport (3UMPt6)
   3'-UMP [extracellular space] + H+ [extracellular space] ⇌ H+ [cytosol] + 3'-UMP [cytosol]

6. 4-hydroxy-L-threonine transport (4HTHRtex)
   4-Hydroxy-L-threonine [extracellular space] ⇌ 4-Hydroxy-L-threonine [periplasm]
   Genes: WP_028482949.1

7. 5 Methylthio D ribose transport inout via proton symport (5MTRt2)
   5-Methylthio-D-ribose [extracellular space] + H+ [extracellular space] ⇌ 5-Methylthio-D-ribose [cytosol] + H+ [cytosol]

8. L-alanine transport via ABC system (ALAabc)
   ATP [cytosol] + H2O [cytosol] + L-Alanine [extracellular space] → ADP [cytosol] + L-Alanine [cytosol] + H+ [cytosol] + Phosphate [cytosol]
   Genes: WP_028481200.1 and WP_028481591.1 and WP_028482213.1 and WP_028482214.1 and WP_081657451.1

9. Calcium efflux  via ABC system (CA2abc1), EC 3.6.3, 3.6.3.8
   ATP [cytosol] + Calcium [cytosol] + H2O [cytosol] → ADP [cytosol] + H+ [cytosol] + Phosphate [cytosol] + Calcium [extracellular space]
   Genes: WP_028480270.1

10. Citrate transport in via Ni complex (CITt12)
   Citrate [extracellular space] + H+ [extracellular space] + Nickel [extracellular space] → Citrate [cytosol] + H+ [cytosol] + Nickel [cytosol]

11. Citrate transport in via Co complex (CITt13)
   Citrate [extracellular space] + Co2+ [extracellular space] + H+ [extracellular space] → Citrate [cytosol] + Co2+ [cytosol] + H+ [cytosol]

12. Copper export via ATPase (Cut1), EC 3.6.3.4
   ATP [cytosol] + Cu2+ [cytosol] + H2O [cytosol] → ADP [cytosol] + H+ [cytosol] + Phosphate [cytosol] + Cu2+ [extracellular space]
   Genes: WP_028481232.1 or WP_081657469.1

13. D-alanine transport via proton symport (DALAt2r)
   D-Alanine [extracellular space] + H+ [extracellular space] ⇌ D-Alanine [cytosol] + H+ [cytosol]
   Genes: WP_036488000.1

14. Dextrin transport in via proton symport (DEXTRINt2)
   H+ [extracellular space] + Dextrin [extracellular space] → H+ [cytosol] + Dextrin [cytosol]

15. 1-deoxy-d-xyluose transport (DXYLUDtex)
   1-deoxy-D-xylulose [extracellular space] ⇌ 1-deoxy-D-xylulose [periplasm]
   Genes: WP_028482949.1

16. Iron (II) transport via ABC system (FE2abc)
   ATP [cytosol] + H2O [cytosol] + Fe2+ [extracellular space] → ADP [cytosol] + Fe2+ [cytosol] + H+ [cytosol] + Phosphate [cytosol]
   Genes: WP_028480660.1 or WP_028481711.1 or WP_051269426.1 or (WP_028481711.1 and WP_051269222.1)

17. D-fructose transport via PEP:Pyr PTS (FRUpts)
   Phosphoenolpyruvate [cytosol] + D-Fructose [extracellular space] → D-Fructose 1-phosphate [cytosol] + Pyruvate [cytosol]
   Genes: WP_028480641.1 or (WP_028480673.1 and WP_028480674.1) or (WP_028481703.1 and WP_028481705.1) or (WP_028480609.1 and WP_028480641.1 and WP_028480675.1)

18. D-galactonate transport via proton symport, reversible (GALCTNt2r)
   D-Galactonate [extracellular space] + H+ [extracellular space] ⇌ D-Galactonate [cytosol] + H+ [cytosol]

19. D-glucose transport via ABC system (GLCabc), EC 3.6.3.17
   ATP [cytosol] + H2O [cytosol] + D-Glucose [extracellular space] → ADP [cytosol] + D-Glucose [cytosol] + H+ [cytosol] + Phosphate [cytosol]
   Genes: WP_028482138.1 and WP_028482139.1 and WP_051269215.1

20. D-gluconate transport via proton symport, reversible (GLCNt2r)
   D-Gluconate [extracellular space] + H+ [extracellular space] ⇌ D-Gluconate [cytosol] + H+ [cytosol]
   Genes: WP_028480626.1

21. L-glutamine transport via ABC system (GLNabc), EC 3.6.3.21
   ATP [cytosol] + H2O [cytosol] + L-Glutamine [extracellular space] → ADP [cytosol] + L-Glutamine [cytosol] + H+ [cytosol] + Phosphate [cytosol]
   Genes: (WP_028481979.1 and WP_028483039.1 and WP_081657577.1) or (WP_028482455.1 and WP_028483038.1 and WP_081657378.1)

22. L-glutamate transport via ABC system (GLUabc), EC 3.6.3.21
   ATP [cytosol] + H2O [cytosol] + L-Glutamate [extracellular space] → ADP [cytosol] + L-Glutamate [cytosol] + H+ [cytosol] + Phosphate [cytosol]
   Genes: WP_028482456.1 and WP_028483036.1

23. Glycine transport via ABC system (GLYabcpp)
   ATP [cytosol] + H2O [cytosol] + Glycine [periplasm] → ADP [cytosol] + Glycine [cytosol] + H+ [cytosol] + Phosphate [cytosol]
   Genes: WP_028480838.1 and WP_028480839.1 and WP_028480840.1 and WP_028480841.1

24. Glycine betaine transport via proton symport, reversible (GLYBt2r)
   Glycine betaine [extracellular space] + H+ [extracellular space] ⇌ Glycine betaine [cytosol] + H+ [cytosol]
   Genes: WP_028480140.1 or WP_028481968.1

25. Sn-Glycerol 3-phosphate transport via ABC system (GLYC3Pabc), EC 3.6.3.20
   ATP [cytosol] + H2O [cytosol] + Glycerol 3-phosphate [extracellular space] → ADP [cytosol] + Glycerol 3-phosphate [cytosol] + H+ [cytosol] + Phosphate [cytosol]
   Genes: (WP_028480493.1 and WP_036488375.1 and WP_051268848.1) or (WP_028480633.1 and WP_028480634.1 and WP_028480635.1 and WP_028480636.1)

26. Hexadecanoate transport via proton symport (HDCAt2)
   H+ [extracellular space] + Hexadecanoate (n-C16:0) [extracellular space] → H+ [cytosol] + Hexadecanoate (n-C16:0) [cytosol]
   Genes: WP_051268793.1

27. Hexadecanoate transport via proton symport (HDCAt2pp)
   H+ [periplasm] + Hexadecanoate (n-C16:0) [periplasm] → H+ [cytosol] + Hexadecanoate (n-C16:0) [cytosol]
   Genes: WP_028481430.1 or WP_051268793.1

28. L-isoleucine transport via ABC system (ILEabc)
   ATP [cytosol] + H2O [cytosol] + L-Isoleucine [extracellular space] → ADP [cytosol] + H+ [cytosol] + L-Isoleucine [cytosol] + Phosphate [cytosol]
   Genes: WP_028481200.1 and WP_028481591.1 and WP_028482213.1 and WP_028482214.1 and WP_081657451.1

29. Inositol transport in via ABC transport (INSTabc)
   ATP [cytosol] + H2O [cytosol] + Myo-Inositol [extracellular space] → ADP [cytosol] + H+ [cytosol] + Myo-Inositol [cytosol] + Phosphate [cytosol]
   Genes: WP_028481528.1 and WP_028481529.1 and WP_028481530.1 and WP_028481531.1

30. Potassium transport via uniport (facilitated diffusion) (Kt1)
   Potassium [extracellular space] → Potassium [cytosol]
   Genes: WP_051268747.1

31. L-leucine transport via ABC system (LEUabc)
   ATP [cytosol] + H2O [cytosol] + L-Leucine [extracellular space] → ADP [cytosol] + H+ [cytosol] + L-Leucine [cytosol] + Phosphate [cytosol]
   Genes: WP_028481200.1 and WP_028481591.1 and WP_028482213.1 and WP_028482214.1 and WP_081657451.1

32. L lysine transport out via proton antiport reversible (LYSt3r)
   L-Lysine [cytosol] + H+ [extracellular space] → H+ [cytosol] + L-Lysine [extracellular space]
   Genes: WP_028482159.1

33. Malate HNa lactate antiporter (MALt10)
   L-Lactate [cytosol] + Sodium [cytosol] + 2 H+ [extracellular space] + L-Malate [extracellular space] → 2 H+ [cytosol] + L-Malate [cytosol] + L-Lactate [extracellular space] + Sodium [extracellular space]
   Genes: WP_028481534.1

34. Maltose transport via ABC system (MALTabc), EC 3.6.3.19
   ATP [cytosol] + H2O [cytosol] + Maltose [extracellular space] → ADP [cytosol] + H+ [cytosol] + Maltose [cytosol] + Phosphate [cytosol]
   Genes: WP_028482138.1 and WP_028482139.1 and WP_051269215.1

35. MALTHPabc
   ATP [cytosol] + H2O [cytosol] + Maltoheptaose [extracellular space] → ADP [cytosol] + H+ [cytosol] + Maltoheptaose [cytosol] + Phosphate [cytosol]
   Genes: WP_028482138.1 and WP_028482139.1 and WP_051269215.1

36. Maltose transport via PEP:Pyr PTS (MALTpts)
   Phosphoenolpyruvate [cytosol] + Maltose [extracellular space] → Maltose 6'-phosphate [cytosol] + Pyruvate [cytosol]
   Genes: WP_028480609.1 and WP_028480675.1 and WP_028482783.1

37. Magnesium transport in/out via permease (no H+) (MGt5)
   Magnesium [extracellular space] → Magnesium [cytosol]
   Genes: WP_028481894.1 or WP_028482891.1 or WP_051268813.1

38. NADH: quinone oxidoreductas, NQR-type (NADHNQR)
   4 H+ [cytosol] + Sodium [cytosol] + NADH [cytosol] + Ubiquinone-8 [cytosol] → NAD+ [cytosol] + Ubiquinol-8 [cytosol] + 3 H+ [periplasm] + Sodium [periplasm]
   Genes: WP_028482194.1 and WP_028482195.1 and WP_028482196.1 and WP_028482197.1 and WP_028482198.1 and WP_028482199.1

39. Sodium proton antiporter (H:NA is 2) (NAt3_2)
   Sodium [cytosol] + 2 H+ [extracellular space] → 2 H+ [cytosol] + Sodium [extracellular space]
   Genes: WP_081657471.1

40. Ammonia ireversible transport (periplasm) (NH4tpp_1)
   H+ [periplasm] + Ammonium [periplasm] → H+ [cytosol] + Ammonium [cytosol]
   Genes: WP_028481435.1

41. Octadecanoate transport via proton symport (OCDCAt2)
   H+ [extracellular space] + Octadecanoate (n-C18:0) [extracellular space] → H+ [cytosol] + Octadecanoate (n-C18:0) [cytosol]
   Genes: WP_051268793.1

42. Pdima translocase (PDIMAT)
   Phthiocerol dimycocerosate A (Mtb) [cytosol] → Phthiocerol dimycocerosate A (Mtb) [extracellular space]

43. Phosphate transport via ABC system (PIabc), EC 3.6.3.27
   ATP [cytosol] + H2O [cytosol] + Phosphate [extracellular space] → ADP [cytosol] + H+ [cytosol] + 2 Phosphate [cytosol]
   Genes: WP_028482630.1

44. Phosphate transport in/out via three Na+ symporter (PIt7)
   3 Sodium [extracellular space] + Phosphate [extracellular space] → 3 Sodium [cytosol] + Phosphate [cytosol]
   Genes: WP_036489514.1 or WP_081657507.1

45. L-proline transport via ABC system (PROabc)
   ATP [cytosol] + H2O [cytosol] + L-Proline [extracellular space] → ADP [cytosol] + H+ [cytosol] + Phosphate [cytosol] + L-Proline [cytosol]
   Genes: WP_036489920.1 and WP_051269501.1 and WP_081657535.1

46. Putrescine transport via ABC system (PTRCabc), EC 3.6.3.31
   ATP [cytosol] + H2O [cytosol] + Putrescine [extracellular space] → ADP [cytosol] + H+ [cytosol] + Phosphate [cytosol] + Putrescine [cytosol]
   Genes: WP_028482152.1 and WP_028482153.1 and WP_028482154.1 and WP_036489798.1

47. D-ribose transport via ABC system (RIBabc), EC 3.6.3.17
   ATP [cytosol] + H2O [cytosol] + D-Ribose [extracellular space] → ADP [cytosol] + H+ [cytosol] + Phosphate [cytosol] + D-Ribose [cytosol]
   Genes: (WP_028482138.1 and WP_028482139.1 and WP_051269215.1) or (WP_028481643.1 and WP_028481645.1 and WP_028481646.1 and WP_081657444.1)

48. L-rhamnose transport (ATP-dependent) (RMNabc)
   ATP [cytosol] + H2O [cytosol] + L-Rhamnose [extracellular space] → ADP [cytosol] + H+ [cytosol] + Phosphate [cytosol] + L-Rhamnose [cytosol]
   Genes: WP_028482967.1 and WP_028482968.1 and WP_028483032.1 and WP_081657570.1 and WP_081657574.1

49. L serine reversible transport via proton symport (SERt2r)
   H+ [extracellular space] + L-Serine [extracellular space] ⇌ H+ [cytosol] + L-Serine [cytosol]
   Genes: WP_028481511.1

50. Sulfate transport in via proton symport (SO4t2)
   H+ [extracellular space] + Sulfate [extracellular space] → H+ [cytosol] + Sulfate [cytosol]
   Genes: WP_028481700.1 or WP_028482429.1 or WP_051269744.1

51. Sulfur diffusion (St)
   Sulfur [extracellular space] ⇌ Sulfur [cytosol]
   Genes: none (spontaneous)

52. Sulfate transport via ABC system (SULabc), EC 3.6.3.25
   ATP [cytosol] + H2O [cytosol] + Sulfate [extracellular space] → ADP [cytosol] + H+ [cytosol] + Phosphate [cytosol] + Sulfate [cytosol]
   Genes: WP_028481700.1

53. Trehalose  transport via ABC system (TREabc)
   ATP [cytosol] + H2O [cytosol] + Trehalose [extracellular space] → ADP [cytosol] + H+ [cytosol] + Phosphate [cytosol] + Trehalose [cytosol]
   Genes: WP_028482138.1 and WP_028482139.1 and WP_051269215.1

54. L tryptophan reversible transport via proton symport (TRPt2r)
   H+ [extracellular space] + L-Tryptophan [extracellular space] ⇌ H+ [cytosol] + L-Tryptophan [cytosol]
   Genes: WP_036489260.1

55. Thiosulfate transport via ABC system (TSULabc), EC 3.6.3.25
   ATP [cytosol] + H2O [cytosol] + Thiosulfate [extracellular space] → ADP [cytosol] + H+ [cytosol] + Phosphate [cytosol] + Thiosulfate [cytosol]
   Genes: WP_028481700.1

56. Tetradecanoate transport via proton symport (TTDCAt2)
   H+ [extracellular space] + Tetradecanoate (n-C14:0) [extracellular space] → H+ [cytosol] + Tetradecanoate (n-C14:0) [cytosol]
   Genes: WP_051268793.1

57. Uracil transport in via proton symport (URAt2)
   H+ [extracellular space] + Uracil [extracellular space] → H+ [cytosol] + Uracil [cytosol]
   Genes: WP_028481611.1

58. L-valine transport via ABC system (VALabc)
   ATP [cytosol] + H2O [cytosol] + L-Valine [extracellular space] → ADP [cytosol] + H+ [cytosol] + Phosphate [cytosol] + L-Valine [cytosol]
   Genes: WP_028481200.1 and WP_028481591.1 and WP_028482213.1 and WP_028482214.1 and WP_081657451.1

59. D-xylose transport via ABC system (XYLabc)
   ATP [cytosol] + H2O [cytosol] + D-Xylose [extracellular space] → ADP [cytosol] + H+ [cytosol] + Phosphate [cytosol] + D-Xylose [cytosol]
   Genes: (WP_028481060.1 and WP_028482399.1 and WP_051269178.1) or (WP_028482138.1 and WP_028482139.1 and WP_051269215.1) or (WP_028482263.1 and WP_028482264.1 and WP_081657495.1) or (WP_028482967.1 and WP_028482968.1 and WP_028483032.1 and WP_081657570.1 and WP_081657574.1)

60. Formate transport in via proton symport (FORt2)
   Formate [extracellular space] + H+ [extracellular space] → Formate [cytosol] + H+ [cytosol]
   Genes: WP_036489708.1

61. Formate transport via diffusion (FORti)
   Formate [cytosol] → Formate [extracellular space]
   Genes: WP_036489708.1